Organism: Janibacter alkaliphilus. Proteins placed by automatic annotation (unreviewed entries).

Member: glycerol-3-phosphate dehydrogenase [NAD(P)(+)] (EC 1.1.1.94); glycerol-3-phosphate dehydrogenase (NAD(+)) (EC 1.1.1.8). Genes: gpsA (BJY28_000020, A0A852XAH6)
  sn-glycerol 3-phosphate + NAD(+) = dihydroxyacetone phosphate + NADH + H(+) [RHEA:11092]
  sn-glycerol 3-phosphate + NADP(+) = dihydroxyacetone phosphate + NADPH + H(+) [RHEA:11096]

Pathway: glycerophospholipid metabolism (membrane lipid metabolism) in Janibacter alkaliphilus.
